Organism: Zoysia japonica ssp. nagirizaki
Source: MapMan bin assignment (PLAZA 5.0)

Monomeric carboxylase (1):
Zjn_sc00032.1.g00880.1.sm.mkhc

MapMan bin: Lipid metabolism > fatty acid biosynthesis > acetyl-CoA carboxylation
Identifier: 5.1.3
Parent bin: Lipid metabolism > fatty acid biosynthesis
Child terms with annotated genes: Lipid metabolism > fatty acid biosynthesis > acetyl-CoA carboxylation > monomeric acetyl-CoA carboxylase (1)
